Glycogen biosynthesis in Marichromatium purpuratum 984

Class: Glycan biosynthesis. Proteins placed by automatic annotation (unreviewed entries).

Member: glucose-1-phosphate adenylyltransferase (EC 2.7.7.27). Genes: glgC (MARPU_00135, W0DV03), glgC (MARPU_11670, W0E4F3)
  alpha-D-glucose 1-phosphate + ATP + H(+) = ADP-alpha-D-glucose + diphosphate [RHEA:12120]
Member: starch synthase (EC 2.4.1.21). Genes: glgA (MARPU_05120, W0E285), glgA (MARPU_13800, W0E5J4), glgA (MARPU_15090, W0E729)
  [(1->4)-alpha-D-glucosyl](n) + ADP-alpha-D-glucose = [(1->4)-alpha-D-glucosyl](n+1) + ADP + H(+) [RHEA:18189]
Other members. Genes: glgB (MARPU_00140, W0DZZ7)
